PHAs Metabolism in Novosphingobium tardaugens NBRC 16725
Subsystem of EMBL GEMs Novosphingobium tardaugens NBRC 16725, a genome-scale metabolic model of Novosphingobium tardaugens NBRC 16725. It holds 24 reactions and 2 genes.
The model file names no subsystems; reactions are grouped by the subsystem or pathway that their identifiers have in BiGG, VMH, KEGG or MetaCyc, so a group may be only a fragment of its pathway.

1. 3 Hydroxyacyl ACPCoA Transacylase
   (R)-3-Hydroxydecanoyl-[acyl-carrier protein] + Coenzyme A <=> Acyl carrier protein + (R)-Hydroxydecanoyl-CoA  (cytosol)

2. 3 Hydroxyacyl ACPCoA Transacylase
   (R)-3-Hydroxydodecanoyl-[acyl-carrier protein] + Coenzyme A <=> Acyl carrier protein + (R)-3-Hydroxydodecanoyl-CoA  (cytosol)

3. 3 Hydroxyacyl ACPCoA Transacylase
   (R)-3-Hydroxytetradecanoyl-[acyl-carrier protein] + Coenzyme A <=> Acyl carrier protein + (R)-3-hydroxytetradecanoyl-coa  (cytosol)

4. 3 Hydroxyacyl ACPCoA Transacylase
   (R)-3-Hydroxyhexanoyl-[acyl-carrier protein] + Coenzyme A <=> Acyl carrier protein + (R)-Hydroxyhexanoyl-CoA  (cytosol)

5. 3 Hydroxyacyl ACPCoA Transacylase
   (R)-3-Hydroxyoctanoyl-[acyl-carrier protein] + Coenzyme A <=> Acyl carrier protein + (R)-Hydroxyoctanoyl-CoA  (cytosol)

6. PHAPC80
   (R)-Hydroxyoctanoyl-CoA + Medium-chain length Polyhydroxyalkanoate growing. => Coenzyme A + C8:0-Medium-chain length Polyhydroxyalkanoate.  (cytosol)
   Genes: WP_021690161.1

7. DPHAPC80
   Coenzyme A + C8:0-Medium-chain length Polyhydroxyalkanoate. => (R)-Hydroxyoctanoyl-CoA + Medium-chain length Polyhydroxyalkanoate growing.  (cytosol)

8. 3R  3 Hydroxyacyl CoANADP oxidoreductase, EC 1.1.1.36
   3-Oxooctanoyl-CoA + H+ + Nicotinamide adenine dinucleotide phosphate - reduced <=> Nicotinamide adenine dinucleotide phosphate + (R)-Hydroxyoctanoyl-CoA  (cytosol)
   Genes: WP_021689177.1

9. PHAPC100
   (R)-Hydroxydecanoyl-CoA + Medium-chain length Polyhydroxyalkanoate growing. => Coenzyme A + C10:0-Medium-chain length Polyhydroxyalkanoate.  (cytosol)
   Genes: WP_021690161.1

10. DPHAPC100
   Coenzyme A + C10:0-Medium-chain length Polyhydroxyalkanoate. => (R)-Hydroxydecanoyl-CoA + Medium-chain length Polyhydroxyalkanoate growing.  (cytosol)

11. 3R  3 Hydroxyacyl CoANADP oxidoreductase, EC 1.1.1.36
   3-Oxodecanoyl-CoA + H+ + Nicotinamide adenine dinucleotide phosphate - reduced <=> Nicotinamide adenine dinucleotide phosphate + (R)-Hydroxydecanoyl-CoA  (cytosol)
   Genes: WP_021689177.1

12. PHAPC120
   (R)-3-Hydroxydodecanoyl-CoA + Medium-chain length Polyhydroxyalkanoate growing. => Coenzyme A + C12:0-Medium-chain length Polyhydroxyalkanoate.  (cytosol)
   Genes: WP_021690161.1

13. DPHAPC120
   Coenzyme A + C12:0-Medium-chain length Polyhydroxyalkanoate. => (R)-3-Hydroxydodecanoyl-CoA + Medium-chain length Polyhydroxyalkanoate growing.  (cytosol)

14. R  Hydroxyacyl CoANADP oxidoreductase
   3-Oxododecanoyl-CoA + H+ + Nicotinamide adenine dinucleotide phosphate - reduced <=> Nicotinamide adenine dinucleotide phosphate + (R)-3-Hydroxydodecanoyl-CoA  (cytosol)
   Genes: WP_021689177.1

15. PHAPC121
   (R)-Hydroxydodecanoyl-5-en-CoA + Medium-chain length Polyhydroxyalkanoate growing. => Coenzyme A + C12:1-Medium-chain length Polyhydroxyalkanoate.  (cytosol)
   Genes: WP_021690161.1

16. DPHAPC121
   Coenzyme A + C12:1-Medium-chain length Polyhydroxyalkanoate. => (R)-Hydroxydodecanoyl-5-en-CoA + Medium-chain length Polyhydroxyalkanoate growing.  (cytosol)

17. PHAPC140
   (R)-3-hydroxytetradecanoyl-coa + Medium-chain length Polyhydroxyalkanoate growing. => Coenzyme A + C14:0-Medium-chain length Polyhydroxyalkanoate.  (cytosol)
   Genes: WP_021690161.1

18. DPHAPC140
   Coenzyme A + C14:0-Medium-chain length Polyhydroxyalkanoate. => (R)-3-hydroxytetradecanoyl-coa + Medium-chain length Polyhydroxyalkanoate growing.  (cytosol)

19. 3R  3 Hydroxyacyl CoANADP oxidoreductase, EC 1.1.1.36
   3-Oxotetradecanoyl-CoA + H+ + Nicotinamide adenine dinucleotide phosphate - reduced <=> Nicotinamide adenine dinucleotide phosphate + (R)-3-hydroxytetradecanoyl-coa  (cytosol)
   Genes: WP_021689177.1

20. PHAPC141
   (R)-3-hydroxy-cis-myristol-7-eoyl-CoA + Medium-chain length Polyhydroxyalkanoate growing. => Coenzyme A + C14:1-Medium-chain length Polyhydroxyalkanoate.  (cytosol)
   Genes: WP_021690161.1

21. DPHAPC141
   Coenzyme A + C14:1-Medium-chain length Polyhydroxyalkanoate. => (R)-3-hydroxy-cis-myristol-7-eoyl-CoA + Medium-chain length Polyhydroxyalkanoate growing.  (cytosol)

22. PHAPC60
   (R)-Hydroxyhexanoyl-CoA + Medium-chain length Polyhydroxyalkanoate growing. => Coenzyme A + C6:0-Medium-chain length Polyhydroxyalkanoate  (cytosol)
   Genes: WP_021690161.1

23. DPHAPC60
   Coenzyme A + C6:0-Medium-chain length Polyhydroxyalkanoate => (R)-Hydroxyhexanoyl-CoA + Medium-chain length Polyhydroxyalkanoate growing.  (cytosol)

24. 3R  3 Hydroxyacyl CoANADP oxidoreductase, EC 1.1.1.36
   3-Oxohexanoyl-CoA + H+ + Nicotinamide adenine dinucleotide phosphate - reduced <=> Nicotinamide adenine dinucleotide phosphate + (R)-Hydroxyhexanoyl-CoA  (cytosol)
   Genes: WP_021689177.1